One subsystem of ecModel_batch (Yeast-Species-GEMs, ec_Saccharomyces_eubayanus_GEM), a genome-scale metabolic model of Saccharomyces eubayanus: 11 reactions and 12 genes.

1. acid phosphatase (secreted), EC 3.1.3.2
   FMN + H2O → phosphate + riboflavin  (extracellular)
   Genes: Saccharomyces_eubayanus@Seq_1556 or PHO11 or PHO3 or PHO5 or PHO12

2. hydroxyethylthiazole kinase, EC 2.5.1.3, 2.7.1.50
   5-(2-hydroxyethyl)-4-methylthiazole + ATP → 4-methyl-5-(2-phosphonooxyethyl)thiazole + ADP + H+  (cytoplasm)
   Genes: THI6

3. thiamine-phosphate diphosphorylase, EC 2.5.1.3, 2.7.1.50
   4-amino-2-methyl-5-diphosphomethylpyrimidine + 4-methyl-5-(2-phosphonooxyethyl)thiazole + H+ → diphosphate + TMP  (cytoplasm)
   Genes: THI6

4. hydroxymethylpyrimidine kinase (ATP), EC 2.7.1.49, 2.7.4.7
   4-amino-5-hydroxymethyl-2-methylpyrimidine + ATP → 4-amino-2-methyl-5-phosphomethylpyrimidine + ADP + H+  (cytoplasm)
   Genes: THI20 or THI21 or THI22

5. phosphomethylpyrimidine kinase, EC 2.7.1.49, 2.7.4.7
   4-amino-2-methyl-5-phosphomethylpyrimidine + ATP → 4-amino-2-methyl-5-diphosphomethylpyrimidine + ADP  (cytoplasm)
   Genes: THI20 or THI21 or THI22

6. thiamin diphosphatase, EC 3.1.3.2
   2 H2O + TDP → H+ + 2 phosphate + thiamine  (extracellular)
   Genes: Saccharomyces_eubayanus@Seq_1556 or PHO3

7. thiamin phosphatase, EC 3.1.3.2
   H2O + TMP → phosphate + thiamine  (extracellular)
   Genes: Saccharomyces_eubayanus@Seq_1556 or PHO3

8. adenylate kinase (arm)
   AMP + ATP → pmet_r_0148  (cytoplasm)
   Genes: FAP7 or ADK1

9. adenylate kinase (No1)
   pmet_r_0148 + 5.5556e-06 prot_A0A0L8RLA9 → 2 ADP  (cytoplasm)
   Genes: FAP7

10. adenylate kinase (No2)
   pmet_r_0148 + 5.5556e-06 prot_A0A0L8RNL6 → 2 ADP  (cytoplasm)
   Genes: ADK1

11. alkaline phosphatase (dihydroneopterin) (No1)
   7,8-dihydroneopterin 3'-triphosphate + 3 H2O + 1.2346e-07 prot_A0A0L8RPC2 → 7,8-dihydroneopterin + 2 H+ + 3 phosphate  (cytoplasm)
   Genes: PHO8

Subsystem: Thiamine metabolism